# Protein biosynthesis > translation elongation > eEF5 poly-P/G elongation factor activity > regulatory eEF5 hypusination > deoxyhypusine synthase

Organism: Spirodela polyrhiza
Source: MapMan bin assignment (MapMan store resource 545)

Genes assigned to this bin (2):
- spipo14g0013400
- spipo14g0013500

Identifier: 17.4.3.2.1
Parent bin: Protein biosynthesis > translation elongation > eEF5 poly-P/G elongation factor activity > regulatory eEF5 hypusination
